Organism: Georhizobium profundi WS11, genome GCF_003952725.1 (Alphaproteobacteria); 4 of 9 orthologous groups of one pathway present.

- UbiA, 4-hydroxybenzoate polyprenyltransferase (COG0382; EC 2.5.1.39): D5400_RS05025 (WP_126008278.1, 303 aa), D5400_RS17335 (WP_126011158.1, 321 aa)
- UbiH, 2-polyprenyl-6-methoxyphenol hydroxylase (COG0654; EC 1.14.13.240): D5400_RS02770 (WP_126007450.1, 414 aa), D5400_RS03795 (WP_126007811.1, 656 aa), D5400_RS04665 (WP_126012736.1, 390 aa), D5400_RS06475 (WP_245451454.1, 380 aa), D5400_RS10485 (WP_126009969.1, 539 aa), D5400_RS11375 (WP_126010126.1, 412 aa), D5400_RS13315 (WP_126010455.1, 388 aa), D5400_RS18420 (WP_126011514.1, 594 aa), D5400_RS20965 (WP_126012480.1, 763 aa)
- AarF, Probable protein kinase of UbiI (COG0661): D5400_RS21000 (WP_126012497.1, 524 aa)
- UbiG, 2-polyprenyl-6-hydroxyphenol methylase (COG2227; EC 2.1.1.222): D5400_RS01470 (WP_126006969.1, 223 aa), D5400_RS04985 (WP_126008259.1, 233 aa), D5400_RS15635 (WP_245451316.1, 274 aa), D5400_RS20425 (WP_126012217.1, 241 aa), D5400_RS20570 (WP_126012277.1, 263 aa)
Not found in this genome: UbiC (COG3161), UbiD (COG0043), UbiX (COG0163), COQ7 (COG2941), COQ4 (COG5031)

Pathway or system: Ubiquinone biosynthesis.
